XMP biosynthesis via de novo pathway in Afipia clevelandensis ATCC 49720

Class: Purine metabolism. Proteins placed by automatic annotation (unreviewed entries).

Sub-pathway: XMP from IMP
Step 1 of 1: IMP dehydrogenase (EC 1.1.1.205). Genes: guaB (HMPREF9696_00557, K8PIC1)
  IMP + NAD(+) + H2O = XMP + NADH + H(+) [RHEA:11708]
